# Bacterial secretion system - Xylophilus rhododendri
KEGG pathway xyk03070
Organism: Xylophilus rhododendri (Prokaryotes > Bacteria > Betaproteobacteria > Xylophilus)
The steps and any description are KEGG's general ones. This genome's genes are matched to them by orthology.
Class: Environmental Information Processing > Membrane transport

Genes:
* GT347_19740: EscC/YscC/HrcC family type III secretion system outer membrane ring protein [K03219]
* GT347_19690: EscJ/YscJ/HrcJ family type III secretion inner membrane ring protein [K03222]
* GT347_19645: EscR/YscR/HrcR family type III secretion system export apparatus protein [K03226]
* GT347_19650: EscS/YscS/HrcS family type III secretion system export apparatus protein [K03227]
* GT347_19710: EscT/YscT/HrcT family type III secretion system export apparatus protein [K03228]
* GT347_19730: EscU/YscU/HrcU family type III secretion system export apparatus switch protein [K03229]
* GT347_19725: EscV/YscV/HrcV family type III secretion system export apparatus protein [K03230]
* GT347_19705: EscN/YscN/HrcN family type III secretion system ATPase [K03224; EC 7.4.2.8]
* GT347_19640: hypothetical protein [K03225]
* GT347_19700: hypothetical protein [K03223]
* gspD (GT347_10035): type II secretion system secretin GspD [K02453]
* GT347_11355: type II secretion system protein GspD [K02453]
* GT347_09990: general secretion pathway protein C [K02452]
* gspF (GT347_07550): type II secretion system inner membrane protein GspF [K02455]
* gspG (GT347_09995): type II secretion system major pseudopilin GspG [K02456]
* gspI (GT347_10005): type II secretion system minor pseudopilin GspI [K02458]
* GT347_10010: prepilin-type N-terminal cleavage/methylation domain-containing protein [K02459]
* gspK (GT347_10015): type II secretion system minor pseudopilin GspK [K02460]
* GT347_10020: general secretion pathway protein GspL [K02461]
* GT347_10025: type II secretion system protein M [K02462]
* GT347_08810: type II/IV secretion system protein [K02454; EC 7.4.2.8]
* GT347_10040: type II secretion system protein GspE [K02454; EC 7.4.2.8]
* secD (GT347_12310): protein translocase subunit SecD [K03072]
* secF (GT347_12305): protein translocase subunit SecF [K03074]
* secE (GT347_11870): preprotein translocase subunit SecE [K03073]
* secG (GT347_26175): preprotein translocase subunit SecG [K03075]
* yajC (GT347_12315): preprotein translocase subunit YajC [K03210]
* yidC (GT347_12985): membrane protein insertase YidC [K03217]
* secA (GT347_09215): preprotein translocase subunit SecA [K03070; EC 7.4.2.8]
* ftsY (GT347_16370): signal recognition particle-docking protein FtsY [K03110]
* secB (GT347_16480): protein-export chaperone SecB [K03071]
* GT347_18670: signal recognition particle protein [K03106; EC 3.6.5.4]
* tatA (GT347_09405): Sec-independent protein translocase subunit TatA [K03116]
* tatB (GT347_09400): Sec-independent protein translocase subunit TatB [K03117]
* tatC (GT347_09395): twin-arginine translocase subunit TatC [K03118]
* tssI (GT347_25105): type VI secretion system tip protein VgrG [K11904]
* GT347_25145: hypothetical protein [K11903]
* GT347_25150: hypothetical protein [K11903]
* GT347_25155: hypothetical protein [K11903]
* tssM (GT347_25060): type VI secretion system membrane subunit TssM [K11891]
* GT347_25065: DotU family type VI secretion system protein [K11892]
* tssH (GT347_25110): type VI secretion system ATPase TssH [K11907]
